Organism: Methyloligella GL2, genome GCF_013341275.1 (Alphaproteobacteria); 6 of 8 orthologous groups of one pathway present.

- CysN, Sulfate adenylyltransferase large subunit (COG2895; EC 2.7.7.4): HT051_RS06905 (WP_174541357.1, 639 aa), HT051_RS14080 (WP_174542621.1, 490 aa)
- CysC, Adenylylsulfate kinase (COG0529; EC 2.7.1.25): HT051_RS06905 (WP_174541357.1, 639 aa)
- CysH, Phosphoadenylyl sulfate (PAPS) reductase (COG0175; EC 1.8.4.8): HT051_RS06900 (WP_174541356.1, 302 aa), HT051_RS14085 (WP_246810106.1, 301 aa), HT051_RS14090 (WP_208454334.1, 397 aa)
- CysI, Sulfite reductase beta subunit (hemoprotein) (COG0155; EC 1.8.1.2): HT051_RS12415 (WP_174542326.1, 425 aa), HT051_RS14100 (WP_174542623.1, 551 aa)
- CysE, Serine acetyltransferase (COG1045; EC 2.3.1.30): HT051_RS07450 (WP_174541449.1, 277 aa)
- CysK, Cysteine synthase (COG0031; EC 2.5.1.47): HT051_RS08910 (WP_174541706.1, 344 aa)
Not found in this genome: MET3 (COG2046), CysJ (COG0369)

Pathway or system: Cysteine biosynthesis.
